EMBL GEMs Chryseobacterium angstadtii KM: Sterol Biosynthesis
Organism: Chryseobacterium angstadtii KM
3 reactions and 1 gene.
The model file names no subsystems; reactions are grouped by the subsystem or pathway that their identifiers have in BiGG, VMH, KEGG or MetaCyc, so a group may be only a fragment of its pathway.

reaction | equation | compartment | EC | gene rule | PMID
MEVK2: Mevalonate kinase  ctp | CTP + R Mevalonate => CDP + H+ + R 5 Phosphomevalonate | cytosol | 2.7.1.36 | - | -
PMEVK: Phosphomevalonate kinase | ATP + R 5 Phosphomevalonate => ADP + R 5 Diphosphomevalonate | cytosol | 2.7.4.2 | - | -
DPMVD: Diphosphomevalonate decarboxylase | ATP + R 5 Diphosphomevalonate => ADP + CO2 + Isopentenyl diphosphate + Phosphate | cytosol | 4.1.1.33 | WP_048506198.1 | -